Glycine biosynthesis in Streptomyces pluripotens

Class: Amino-acid biosynthesis. Proteins placed by automatic annotation (unreviewed entries).

Sub-pathway: glycine from L-serine
Step 1 of 1: glycine hydroxymethyltransferase (EC 2.1.2.1). Genes: glyA (LK07_21570, A0A221P278), glyA (LK07_24825, A0A221P3C3), glyA (LK07_24345, A0A221P3I4)
  (6R)-5,10-methylene-5,6,7,8-tetrahydrofolate + glycine + H2O = (6S)-5,6,7,8-tetrahydrofolate + L-serine [RHEA:15481]
